Pathway: Glycosphingolipid biosynthesis - globo and isoglobo series - Patella vulgata (common limpet)
KEGG pathway pvul00603
Organism: Patella vulgata (common limpet) (Eukaryotes > Animals > other Protostomes > Mollusks)
Genes are placed on KEGG's reference pathway by orthology. The organism may not use every step.
Only part of this genome's gene assignments is listed here.
Class: Metabolism > Glycan biosynthesis and metabolism

Reactions:
- Globotriaosylceramide => Lactosylceramide. H2O + Globotriaosylceramide <=> D-Galactose + Lactosylceramide (R05961, EC 3.2.1.22). Catalysed by alpha-galactosidase: 126830462.
- Globoside => Globotriaosylceramide. H2O + Globoside <=> N-Acetyl-D-galactosamine + Globotriaosylceramide (R05963, EC 3.2.1.52). Catalysed by hexosaminidase: 126816848, 126817445, 126817450.
- (Gal)4 (GalNAc)1 (Glc)1 (GlcNAc)1 (Cer)1 => (Gal)4 (GalNAc)1 (Glc)1 (GlcNAc)1 (LFuc)1 (Cer)1. GDP-L-fucose + G00103 <=> GDP + G00104 (R05904, EC 2.4.1.152). Catalysed by 4-galactosyl-N-acetylglucosaminide 3-alpha-L-fucosyltransferase: 126814039.
- Galactosylgloboside => Globo-H. GDP-L-fucose + Galactosylgloboside <=> GDP + Globo-H (R05968, EC 2.4.1.69). Catalysed by galactoside 2-L-fucosyltransferase 1/2: 126811086, 126811216, 126811992, 126814935, 126815621, 126817392, 126819265, 126819266, 126820434, 126820900, 126822531, 126822688, 126823435, 126824875, 126828496, 130012509.
- Forssman antigen => Globoside. H2O + Forssman antigen <=> N-Acetyl-D-galactosamine + Globoside (R05966, EC 3.2.1.49). Catalysed by alpha-N-acetylgalactosaminidase: 126830191.
